Organism: Phtheirospermum japonicum. Proteins placed by automatic annotation (unreviewed entries).

Sub-pathway: CO(2) and NH(3) from urea (urease route)
Step 1 of 1: urease (EC 3.5.1.5). Genes: PHJA_002899100 (A0A830D8H4)
  urea + 2 H2O + H(+) = hydrogencarbonate + 2 NH4(+) [RHEA:20557]

Pathway: urea degradation (nitrogen metabolism) in Phtheirospermum japonicum.
